Organism: Cohnella candidum 18JY8-7, genome GCF_003713065.1 (Bacilli); 1 of 6 orthologous groups of one pathway present.

- RnfD, Na+-translocating ferredoxin:NAD+ oxidoreductase  RNF, RnfD subunit (COG4658; EC 7.2.1.2): EAV92_RS00175 (WP_123039226.1, 286 aa)
Not found in this genome: RnfA (COG4657), RnfB (COG2878), RnfC (COG4656), RnfE (COG4660), RnfG (COG4659)

Pathway or system: Na+-translocating Fd:NADH oxidoreductase.
